Predicted complex JJJ1-RPL34A
Organism: Saccharomyces cerevisiae S288C
Complex Portal accession: CPX-27944

Components:
JJJ1 (J protein JJJ1, UniProt P53863)
RPL34A (Large ribosomal subunit protein eL34A, UniProt P87262)

Evidence: machine learning method evidence used in automatic assertion (ECO:0008004)